MapMan bin: Carbohydrate metabolism > nucleotide sugar biosynthesis > UDP-N-acetylglucosamine biosynthesis > de novo biosynthesis > N-acetylglucosamine-phosphate mutase
Species: Chenopodium quinoa
Database: MapMan bin assignment (MapMan store resource 546)
Identifier: 3.13.9.1.3
Parent bin: Carbohydrate metabolism > nucleotide sugar biosynthesis > UDP-N-acetylglucosamine biosynthesis > de novo biosynthesis

Genes assigned to this bin (3):
- aur62007230-ra
- aur62001104-ra
- aur62018770-ra
